# Monobactam biosynthesis - Methyloraptor flagellatus
KEGG pathway mflg00261
Organism: Methyloraptor flagellatus (Prokaryotes > Bacteria > Alphaproteobacteria > Methyloraptor)
Projected from a reference pathway through KEGG orthologs, so not all of it need apply to this organism.
Only part of this genome's gene assignments is listed here.
Class: Metabolism > Biosynthesis of other secondary metabolites

## Reactions
- Sulfate => Adenylyl sulfate. ATP + Sulfate <=> Diphosphate + Adenylyl sulfate (R00529, EC 2.7.7.4). Catalysed by bifunctional enzyme CysN/CysC: cysN (ABS361_21080); sulfate adenylyltransferase subunit 2: cysD (ABS361_21075).
- Pyruvate + L-Aspartate 4-semialdehyde => (2S,4S)-4-Hydroxy-2,3,4,5-tetrahydrodipicolinate. L-Aspartate 4-semialdehyde + Pyruvate <=> (2S,4S)-4-Hydroxy-2,3,4,5-tetrahydrodipicolinate + H2O (R10147, EC 4.3.3.7). Catalysed by 4-hydroxy-tetrahydrodipicolinate synthase: dapA (ABS361_10630).
- (2S,4S)-4-Hydroxy-2,3,4,5-tetrahydrodipicolinate => 2,3,4,5-Tetrahydrodipicolinate. 2,3,4,5-Tetrahydrodipicolinate + NAD+ + H2O <=> (2S,4S)-4-Hydroxy-2,3,4,5-tetrahydrodipicolinate + NADH + H+ (R04198, EC 1.17.1.8). Catalysed by 4-hydroxy-tetrahydrodipicolinate reductase: dapB (ABS361_07225), dapB (ABS361_16465).
- (2S,4S)-4-Hydroxy-2,3,4,5-tetrahydrodipicolinate => 2,3,4,5-Tetrahydrodipicolinate. 2,3,4,5-Tetrahydrodipicolinate + NADP+ + H2O <=> (2S,4S)-4-Hydroxy-2,3,4,5-tetrahydrodipicolinate + NADPH + H+ (R04199, EC 1.17.1.8). Catalysed by 4-hydroxy-tetrahydrodipicolinate reductase: dapB.

## Other genes on the map
- ABS361_19945: aspartate-semialdehyde dehydrogenase [K00133; EC 1.2.1.11]
